Nutrient uptake > sulfur assimilation > sulfate assimilation > adenosine phosphosulfate kinase (APK)
Spirodela polyrhiza, MapMan bin assignment (PLAZA 5.0)

Identifier: 25.2.1.2
Parent bin: Nutrient uptake > sulfur assimilation > sulfate assimilation

Genes assigned to this bin (3):
- Spipo24G0005500
- Spipo24G0005800
- Spipo2G0066600
